Ubiquinone and other terpenoid-quinone biosynthesis - Pontibacter actiniarum
KEGG pathway pact00130
Organism: Pontibacter actiniarum (Prokaryotes > Bacteria > Bacteroidota > Pontibacter)
Genes are placed on KEGG's reference pathway by orthology. The organism may not use every step.
Only part of this genome's gene assignments is listed here.
Class: Metabolism > Metabolism of cofactors and vitamins

[Menaquinone biosynthesis, chorismate (+ polyprenyl-PP) => menaquinol (module M00116, partly present)]
1. Chorismate <=> Isochorismate (R01717, EC 5.4.4.2). Catalysed by isochorismate synthase: CA264_08830.
2. Isochorismate => 2-Succinyl-5-enolpyruvyl-6-hydroxy-3-cyclohexene-1-carboxylate. Isochorismate + 2-Oxoglutarate <=> 2-Succinyl-5-enolpyruvyl-6-hydroxy-3-cyclohexene-1-carboxylate + CO2 (R08165, EC 2.2.1.9). Catalysed by 2-succinyl-5-enolpyruvyl-6-hydroxy-3-cyclohexene-1-carboxylate synthase: CA264_08835.
3. 2-Succinyl-5-enolpyruvyl-6-hydroxy-3-cyclohexene-1-carboxylate => (1R,6R)-6-Hydroxy-2-succinylcyclohexa-2,4-diene-1-carboxylate. Reaction R08166.
4. (1R,6R)-6-Hydroxy-2-succinylcyclohexa-2,4-diene-1-carboxylate => 2-Succinylbenzoate. Reaction R04031.
5. 2-Succinylbenzoate => 2-Succinylbenzoyl-CoA. ATP + 2-Succinylbenzoate + CoA <=> AMP + Diphosphate + 2-Succinylbenzoyl-CoA (R04030, EC 6.2.1.26). Catalysed by o-succinylbenzoate---CoA ligase: CA264_08845.
6. 2-Succinylbenzoyl-CoA <=> 1,4-Dihydroxy-2-naphthoyl-CoA. 2-Succinylbenzoyl-CoA <=> 1,4-Dihydroxy-2-naphthoyl-CoA + H2O (R07263, EC 4.1.3.36). Catalysed by naphthoate synthase: CA264_00510.
7. 1,4-Dihydroxy-2-naphthoyl-CoA => 1,4-Dihydroxy-2-naphthoate. 1,4-Dihydroxy-2-naphthoyl-CoA + H2O <=> 1,4-Dihydroxy-2-naphthoate + CoA (R07262, EC 3.1.2.28). Catalysed by 1,4-dihydroxy-2-naphthoyl-CoA hydrolase: CA264_08825.
8. 1,4-Dihydroxy-2-naphthoate + all-trans-Polyprenyl diphosphate => Demethylmenaquinol. all-trans-Polyprenyl diphosphate + 1,4-Dihydroxy-2-naphthoate <=> Demethylmenaquinol + Diphosphate + CO2 (R10757, EC 2.5.1.74). Catalysed by 1,4-dihydroxy-2-naphthoate polyprenyltransferase: CA264_01620.
9. Demethylmenaquinol => Menaquinol. Demethylmenaquinol + S-Adenosyl-L-methionine <=> Menaquinol + S-Adenosyl-L-homocysteine (R09736, EC 2.1.1.163). Catalysed by demethylmenaquinone methyltransferase / 2-methoxy-6-polyprenyl-1,4-benzoquinol methylase: CA264_00450.

[Further reactions]
- 2-Methoxy-6-all-trans-polyprenyl-1,4-benzoquinol => 5-Methoxy-2-methyl-3-(all-trans-polyprenyl)benzene-1,4-diol. S-Adenosyl-L-methionine + 2-Methoxy-6-all-trans-polyprenyl-1,4-benzoquinol <=> S-Adenosyl-L-homocysteine + 5-Methoxy-2-methyl-3-(all-trans-polyprenyl)benzene-1,4-diol (R09737, EC 2.1.1.201). Catalysed by demethylmenaquinone methyltransferase / 2-methoxy-6-polyprenyl-1,4-benzoquinol methylase: CA264_00450.
- Phylloquinone => Phylloquinol. Phylloquinone + NADH + H+ <=> Phylloquinol + NAD+ (R03816, EC 1.6.5.2). Catalysed by NAD(P)H dehydrogenase (quinone): CA264_10595.
- Menaquinone => Menaquinol. Menaquinone + H+ + NADH <=> Menaquinol + NAD+ (R02964, EC 1.6.5.2). Catalysed by NAD(P)H dehydrogenase (quinone): CA264_10595.
- 3-(4-Hydroxyphenyl)pyruvate => Homogentisate. 3-(4-Hydroxyphenyl)pyruvate + Oxygen <=> Homogentisate + CO2 (R02521, EC 1.13.11.27). Catalysed by 4-hydroxyphenylpyruvate dioxygenase: CA264_09345.
- 2-Polyprenyl-6-methoxy-1,4-benzoquinone + S-Adenosyl-L-methionine <=> 2-Polyprenyl-3-methyl-6-methoxy-1,4-benzoquinone + S-Adenosyl-L-homocysteine (R08774). Catalysed by demethylmenaquinone methyltransferase / 2-methoxy-6-polyprenyl-1,4-benzoquinol methylase: CA264_00450.
